A KEGG organism pathway
Organism: Acetobacter persici (Prokaryotes > Bacteria > Alphaproteobacteria > Acetobacter)
The steps and any description are KEGG's general ones. This genome's genes are matched to them by orthology.

Reactions:
  di-trans,poly-cis-Undecaprenyl diphosphate => di-trans,poly-cis-Undecaprenyl phosphate. di-trans,poly-cis-Undecaprenyl diphosphate + H2O <=> di-trans,poly-cis-Undecaprenyl phosphate + Orthophosphate (R05627, EC 3.6.1.27). Catalysed by undecaprenyl-diphosphatase: A0U91_02460.
  D-Alanine + (DAG)1 (Glc)2 (GlcNAc)1 (Gro)2 (*)1 (P)2 => (Ala)1 (DAG)1 (Glc)2 (GlcNAc)1 (Gro)2 (*)1 (P)2. ATP + D-Alanine + G13185 <=> AMP + Diphosphate + G13186 (R12812, EC 6.1.1.13). Catalysed by D-alanine--poly(phosphoribitol) ligase subunit 1: A0U91_13610.
  D-Alanine + (DAG)1 (Gal)2 (Glc)1 (Gro)2 (*)1 (P)2 => (Ala)1 (DAG)1 (Gal)2 (Glc)1 (Gro)2 (*)1 (P)2. ATP + D-Alanine + G13192 <=> AMP + Diphosphate + G13193 (R12904, EC 6.1.1.13). Catalysed by D-alanine--poly(phosphoribitol) ligase subunit 1: A0U91_13610.
  D-Alanine + alpha-Glycosylated WTA => (Ala)1 (Glc)1 (GlcNAc)1 (Gro)2 (ManNAc)1 (*)1 (P)2 (PP-Und)1. ATP + D-Alanine + alpha-Glycosylated WTA <=> AMP + Diphosphate + G13180 (R12863, EC 6.1.1.13). Catalysed by D-alanine--poly(phosphoribitol) ligase subunit 1: A0U91_13610.
  D-Alanine + beta-Glycosylated WTA => (Ala)1 (Glc)1 (GlcNAc)1 (Gro)1 (ManNAc)1 (Rib-ol)2 (*)1 (P)3 (PP-Und)1. ATP + D-Alanine + beta-Glycosylated WTA <=> AMP + Diphosphate + G13171 (R12867, EC 6.1.1.13). Catalysed by D-alanine--poly(phosphoribitol) ligase subunit 1: A0U91_13610.
  D-Alanine + alpha-O-GlcNAcylated WTA => (Ala)1 (GlcNAc)2 (Gro)2 (ManNAc)1 (Rib-ol)1 (*)1 (P)3 (PP-Und)1. ATP + D-Alanine + alpha-O-GlcNAcylated WTA <=> AMP + Diphosphate + G13175 (R12871, EC 6.1.1.13). Catalysed by D-alanine--poly(phosphoribitol) ligase subunit 1: A0U91_13610.
  D-Alanine + beta-O-GlcNAcylated WTA => (Ala)1 (GlcNAc)2 (Gro)2 (ManNAc)1 (Rib-ol)1 (*)1 (P)3 (PP-Und)1. ATP + D-Alanine + beta-O-GlcNAcylated WTA <=> AMP + Diphosphate + G13177 (R12873, EC 6.1.1.13). Catalysed by D-alanine--poly(phosphoribitol) ligase subunit 1: A0U91_13610.
  D-Alanine + (GlcNAc)2 (Gro)2 (ManNAc)1 (Rib-ol)1 (*)1 (P)3 (PP-Und)1 => (Ala)1 (GlcNAc)2 (Gro)2 (ManNAc)1 (Rib-ol)1 (*)1 (P)3 (PP-Und)1. ATP + D-Alanine + G13178 <=> AMP + Diphosphate + G13179 (R12875, EC 6.1.1.13). Catalysed by D-alanine--poly(phosphoribitol) ligase subunit 1: A0U91_13610.

The pathway described above: Teichoic acid biosynthesis - Acetobacter persici
KEGG pathway aper00552
Class: Metabolism > Glycan biosynthesis and metabolism

Teichoic acids (TAs) are a class of cell surface glycopolymers found in the cell wall of Gram-positive bacteria. They are anionic polymers consisting of glycerol phosphate (GroP) or ribitol phosphate (RboP) repeat units linked by phosphodiester bonds. There are two types of teichoic acids: wall teichoic acid (WTA), which is attached to peptidoglycan by a disaccharide linkage unit, and lipoteichoic acid (LTA), which is attached to the plasma membrane by the Glc-DAG anchor. The repat units of both WTA and LTA may further be modified by glycosyl residues and/or D-alanine esters, generating structural variations.
